Organism: Paraburkholderia largidicola. Proteins placed by automatic annotation (unreviewed entries).

Member: thymidylate synthase (EC 2.1.1.45). Genes: thyA (PPGU16_08630, A0A7I8BGK3)
  dUMP + (6R)-5,10-methylene-5,6,7,8-tetrahydrofolate = 7,8-dihydrofolate + dTMP [RHEA:12104]

Pathway: dTTP biosynthesis (pyrimidine metabolism) in Paraburkholderia largidicola.
